Vancomycin resistance - Cronobacter sakazakii ES15
KEGG pathway csk01502
Organism: Cronobacter sakazakii ES15 (Prokaryotes > Bacteria > Enterobacteria > Cronobacter)
The steps and any description are KEGG's general ones. This genome's genes are matched to them by orthology.
Class: Human Diseases > Drug resistance: antimicrobial

## Genes
- ddl (ES15_3006): D-alanine--D-alanine ligase A [K01921; EC 6.3.2.4]
- ES15_3230: D-alanine--D-alanine ligase [K01921; EC 6.3.2.4]
- alr1 (ES15_0418): alanine racemase 1 [K01775; EC 5.1.1.1]
- alr2 (ES15_1702): alanine racemase 2 [K01775; EC 5.1.1.1]
- ES15_3236: UDP-N-acetylmuramoyl-tripeptide--D-alanyl-D-alanine ligase [K01929; EC 6.3.2.10]
- ES15_3235: phospho-N-acetylmuramoyl-pentapeptide-transferase [K01000; EC 2.7.8.13]
- ES15_3232: undecaprenyldiphospho-muramoylpentapeptide beta-N-acetylglucosaminyltransferase [K02563; EC 2.4.1.227]
